Organism: Aliidiomarina minuta. Proteins placed by automatic annotation (unreviewed entries).

Sub-pathway: (S)-tetrahydrodipicolinate from L-aspartate
Step 1 of 4: aspartate kinase (EC 2.7.2.4); homoserine dehydrogenase (EC 1.1.1.3). Genes: CWE09_12025 (A0A432W3E1)
  L-aspartate + ATP = 4-phospho-L-aspartate + ADP [RHEA:23776]
  L-homoserine + NADP(+) = L-aspartate 4-semialdehyde + NADPH + H(+) [RHEA:15761]
  L-homoserine + NAD(+) = L-aspartate 4-semialdehyde + NADH + H(+) [RHEA:15757]
Step 2 of 4: aspartate-semialdehyde dehydrogenase (EC 1.2.1.11). Genes: asd (CWE09_00195, A0A432W559)
  L-aspartate 4-semialdehyde + phosphate + NADP(+) = 4-phospho-L-aspartate + NADPH + H(+) [RHEA:24284]
Step 3 of 4: 4-hydroxy-tetrahydrodipicolinate synthase (EC 4.3.3.7). Genes: dapA (CWE09_03205, A0A432W6P6)
  L-aspartate 4-semialdehyde + pyruvate = (2S,4S)-4-hydroxy-2,3,4,5-tetrahydrodipicolinate + H2O + H(+) [RHEA:34171]
Step 4 of 4: 4-hydroxy-tetrahydrodipicolinate reductase (EC 1.17.1.8). Genes: dapB (CWE09_00475, A0A432W5D2)
  (S)-2,3,4,5-tetrahydrodipicolinate + NAD(+) + H2O = (2S,4S)-4-hydroxy-2,3,4,5-tetrahydrodipicolinate + NADH + H(+) [RHEA:35323]
  (S)-2,3,4,5-tetrahydrodipicolinate + NADP(+) + H2O = (2S,4S)-4-hydroxy-2,3,4,5-tetrahydrodipicolinate + NADPH + H(+) [RHEA:35331]

Sub-pathway: LL-2,6-diaminopimelate from (S)-tetrahydrodipicolinate (succinylase route)
Step 1 of 3: 2,3,4,5-tetrahydropyridine-2,6-dicarboxylate N-succinyltransferase (EC 2.3.1.117). Genes: dapD (CWE09_01330, A0A432W600)
  (S)-2,3,4,5-tetrahydrodipicolinate + succinyl-CoA + H2O = (S)-2-succinylamino-6-oxoheptanedioate + CoA [RHEA:17325]
Step 3 of 3: succinyl-diaminopimelate desuccinylase (EC 3.5.1.18). Genes: dapE (CWE09_03185, A0A432W6Y2)
  N-succinyl-(2S,6S)-2,6-diaminopimelate + H2O = (2S,6S)-2,6-diaminopimelate + succinate [RHEA:22608]

Sub-pathway: DL-2,6-diaminopimelate from LL-2,6-diaminopimelate
Step 1 of 1: diaminopimelate epimerase (EC 5.1.1.7). Genes: dapF (CWE09_11835, A0A432W3C4)
  (2S,6S)-2,6-diaminopimelate = meso-2,6-diaminopimelate [RHEA:15393]

Sub-pathway: L-lysine from DL-2,6-diaminopimelate
Step 1 of 1: diaminopimelate decarboxylase (EC 4.1.1.20). Genes: lysA (CWE09_11830, A0A432W3C2)
  meso-2,6-diaminopimelate + H(+) = L-lysine + CO2 [RHEA:15101]

Pathway: L-lysine biosynthesis via DAP pathway (amino-acid biosynthesis) in Aliidiomarina minuta.
